Isopentenyl diphosphate biosynthesis via DXP pathway in Duganella flavida

Class: Isoprenoid biosynthesis. Proteins placed by automatic annotation (unreviewed entries).

Sub-pathway: isopentenyl diphosphate from 1-deoxy-D-xylulose 5-phosphate
Step 1 of 6: 1-deoxy-D-xylulose-5-phosphate reductoisomerase (EC 1.1.1.267). Genes: dxr (GTP46_07885, A0A6L8K9J1)
  2-C-methyl-D-erythritol 4-phosphate + NADP(+) = 1-deoxy-D-xylulose 5-phosphate + NADPH + H(+) [RHEA:13717]
Step 2 of 6: 2-C-methyl-D-erythritol 4-phosphate cytidylyltransferase (EC 2.7.7.60). Genes: ispD (GTP46_17675, A0A6L8KAT7)
  2-C-methyl-D-erythritol 4-phosphate + CTP + H(+) = 4-CDP-2-C-methyl-D-erythritol + diphosphate [RHEA:13429]
Step 3 of 6: 4-(cytidine 5'-diphospho)-2-C-methyl-D-erythritol kinase (EC 2.7.1.148). Genes: ispE (GTP46_01120, A0A6L8K159)
  4-CDP-2-C-methyl-D-erythritol + ATP = 4-CDP-2-C-methyl-D-erythritol 2-phosphate + ADP + H(+) [RHEA:18437]
Step 4 of 6: 2-C-methyl-D-erythritol 2,4-cyclodiphosphate synthase (EC 4.6.1.12). Genes: ispF (GTP46_17680, A0A6L8KCU9)
  4-CDP-2-C-methyl-D-erythritol 2-phosphate = 2-C-methyl-D-erythritol 2,4-cyclic diphosphate + CMP [RHEA:23864]
Step 5 of 6: (E)-4-hydroxy-3-methylbut-2-enyl-diphosphate synthase (flavodoxin) (EC 1.17.7.3). Genes: ispG (GTP46_22125, A0A6L8KCX7)
  (2E)-4-hydroxy-3-methylbut-2-enyl diphosphate + oxidized [flavodoxin] + H2O + 2 H(+) = 2-C-methyl-D-erythritol 2,4-cyclic diphosphate + reduced [flavodoxin] [RHEA:43604]
Step 6 of 6: 4-hydroxy-3-methylbut-2-enyl diphosphate reductase (EC 1.17.7.4). Genes: ispH (GTP46_15560, A0A6L8K9P2)
  isopentenyl diphosphate + 2 oxidized [2Fe-2S]-[ferredoxin] + H2O = (2E)-4-hydroxy-3-methylbut-2-enyl diphosphate + 2 reduced [2Fe-2S]-[ferredoxin] + 2 H(+) [RHEA:24488]
  dimethylallyl diphosphate + 2 oxidized [2Fe-2S]-[ferredoxin] + H2O = (2E)-4-hydroxy-3-methylbut-2-enyl diphosphate + 2 reduced [2Fe-2S]-[ferredoxin] + 2 H(+) [RHEA:24825]
